MapMan bin: PS > lightreaction > other electron carrier (ox/red)
Species: Eucalyptus grandis
Database: MapMan bin assignment (MapMan 3, Phytozome 201)
Identifier: 1.1.5
Parent bin: PS > lightreaction
Child terms with annotated genes: PS > lightreaction > other electron carrier (ox/red) > ferredoxin (15); PS > lightreaction > other electron carrier (ox/red) > ferredoxin reductase (1); PS > lightreaction > other electron carrier (ox/red) > ferredoxin oxireductase (4)

Genes assigned to this bin (1):
- LOC104444594 (cytochrome c6, chloroplastic)

Further genes annotated to more specific terms (20):
- LOC104419978 (ferredoxin)
- XM_030650647.1
- LOC104437723 (photosynthetic NDH subunit of subcomplex B 3, chloroplastic)
- XM_030633819.1
- LOC104444487 (uncharacterized LOC104444487)
- EUGRSUZ_G00241
- LOC104449901 (photosynthetic NDH subunit of subcomplex B 3, chloroplastic)
- XM_030635490.1
- LOC104450378 (uncharacterized LOC104450378)
- XM_030633777.1
- LOC104421130 (ferredoxin, root R-B2)
- LOC104430345 (hypothetical protein)
- LOC104419651 (ferredoxin--NADP reductase, leaf isozyme, chloroplastic)
- EUGRSUZ_E01705
- LOC104439895 (photosynthetic NDH subunit of subcomplex B 3, chloroplastic)
- EUGRSUZ_L02133
- EUGRSUZ_C02845
- LOC104421483 (phytochromobilin:ferredoxin oxidoreductase, chloroplastic)
- LOC104421303 (ferredoxin, root R-B1)
- EUGRSUZ_G00240
